MapMan bin: Lipid metabolism > lipid trafficking > endoplasmic reticulum-plastid lipid transfer > TGD lipid importer complex > ATPase component TGD3
Species: Actinidia chinensis
Database: MapMan bin assignment (PLAZA 5.0)
Identifier: 5.8.2.2.3
Parent bin: Lipid metabolism > lipid trafficking > endoplasmic reticulum-plastid lipid transfer > TGD lipid importer complex

Genes assigned to this bin (1):
- Actinidia27111
